Glycerophospholipid metabolism in Pontibacillus halophilus JSM 076056 = DSM 19796

Class: Membrane lipid metabolism. Proteins placed by automatic annotation (unreviewed entries).

Member: glycerol-3-phosphate dehydrogenase [NAD(P)(+)] (EC 1.1.1.94); glycerol-3-phosphate dehydrogenase (NAD(+)) (EC 1.1.1.8). Genes: gpsA (N781_17895, A0A0A5GLR1)
  sn-glycerol 3-phosphate + NAD(+) = dihydroxyacetone phosphate + NADH + H(+) [RHEA:11092]
  sn-glycerol 3-phosphate + NADP(+) = dihydroxyacetone phosphate + NADPH + H(+) [RHEA:11096]
Member: heptaprenylglyceryl phosphate synthase (EC 2.5.1.n9). Genes: pcrB (N781_08260, A0A0A5GE05)
  sn-glycerol 1-phosphate + all-trans-heptaprenyl diphosphate = 3-heptaprenyl-sn-glycero-1-phosphate + diphosphate [RHEA:33495]
